Chorismate biosynthesis in Prevotella multiformis DSM 16608

Class: Metabolic intermediate biosynthesis. Proteins placed by automatic annotation (unreviewed entries).

Sub-pathway: chorismate from D-erythrose 4-phosphate and phosphoenolpyruvate
Step 3 of 7: 3-dehydroquinate dehydratase (EC 4.2.1.10). Genes: aroQ (HMPREF9141_0362, F0F446)
  3-dehydroquinate = 3-dehydroshikimate + H2O [RHEA:21096]
Step 5 of 7: shikimate kinase (EC 2.7.1.71). Genes: aroK (HMPREF9141_0088, F0F3C2)
  shikimate + ATP = 3-phosphoshikimate + ADP + H(+) [RHEA:13121]
Step 6 of 7: 3-phosphoshikimate 1-carboxyvinyltransferase (EC 2.5.1.19). Genes: aroA (HMPREF9141_1815, F0F898)
  3-phosphoshikimate + phosphoenolpyruvate = 5-O-(1-carboxyvinyl)-3-phosphoshikimate + phosphate [RHEA:21256]
Step 7 of 7: chorismate synthase (EC 4.2.3.5). Genes: aroC (HMPREF9141_0764, F0F598)
  5-O-(1-carboxyvinyl)-3-phosphoshikimate = chorismate + phosphate [RHEA:21020]
